Redox homeostasis > controlled reactive oxygen generation > xanthine dehydrogenase
Digitaria exilis, MapMan bin assignment (PLAZA 5.0)

Identifier: 10.1.2
Parent bin: Redox homeostasis > controlled reactive oxygen generation

Genes assigned to this bin (2):
- Dexi9A01G0031330
- Dexi9B01G0030190
